Organism: Calamus simplicifolius
Source: MapMan bin assignment (PLAZA 5.0)

Genes assigned to this bin (4):
CALSI_Maker00025468, CALSI_Maker00023148, CALSI_Maker00045150, CALSI_Maker00010087

MapMan bin: Carbohydrate metabolism > nucleotide sugar biosynthesis > nucleotide rhamnose biosynthesis > UDP-L-rhamnose synthase (RHM)
Identifier: 3.13.6.1
Parent bin: Carbohydrate metabolism > nucleotide sugar biosynthesis > nucleotide rhamnose biosynthesis
